Organism: Naegleria gruberi. Proteins placed by automatic annotation (unreviewed entries).

Member: diphosphomevalonate decarboxylase (EC 4.1.1.33). Genes: NAEGRDRAFT_59992 (D2W352)
  (R)-5-diphosphomevalonate + ATP = isopentenyl diphosphate + ADP + CO2 + phosphate [RHEA:23732]

Pathway: cholesterol biosynthesis (steroid biosynthesis) in Naegleria gruberi.
